A KEGG organism pathway
Organism: Roseburia faecis (Prokaryotes > Bacteria > Clostridia > Roseburia)
Genes are placed on KEGG's reference pathway by orthology. The organism may not use every step.

[Reactions]
* Propanoyl-CoA <=> Propenoyl-CoA. Electron-transferring flavoprotein + Propanoyl-CoA <=> Reduced electron-transferring flavoprotein + Propenoyl-CoA (R04432, EC 1.3.8.1). Catalysed by butyryl-CoA dehydrogenase: ACIRUI_07810.
* beta-Alanine => Pantothenate. ATP + (R)-Pantoate + beta-Alanine <=> AMP + Diphosphate + Pantothenate (R02473, EC 6.3.2.1). Catalysed by pantoate--beta-alanine ligase: panC (ACIRUI_12915).
* L-Aspartate => beta-Alanine. L-Aspartate <=> beta-Alanine + CO2 (R00489, EC 4.1.1.11). Catalysed by aspartate 1-decarboxylase: panD (ACIRUI_12910).

This pathway is beta-Alanine metabolism - Roseburia faecis.
KEGG pathway rfc00410
Class: Metabolism > Metabolism of other amino acids
